Carbon fixation in photosynthetic organisms in unclassified Prevotella (metagenomic species pangenome msp_0320)
Subsystem of Gut microbiome atlas model msp_0320, a genome-scale metabolic model of unclassified Prevotella (metagenomic species pangenome msp_0320). It holds 3 reactions.
The model file names no subsystems; reactions are grouped by the subsystem or pathway that their identifiers have in BiGG, VMH, KEGG or MetaCyc, so a group may be only a fragment of its pathway.

1. D-Fructose 6-phosphate:D-glyceraldehyde-3-phosphate glycolaldehyde (rxn00785), EC 2.2.1.1
   D-fructose-6-phosphate + Glyceraldehyde3-phosphate <=> D-Xylulose5-phosphate + D-Erythrose4-phosphate  (cytosol)

2. Sedoheptulose 1,7-bisphosphate D-glyceraldehyde-3-phosphate-lyase (rxn01334), EC 4.1.2.13
   Sedoheptulose 1,7-bisphosphate <=> Glycerone-phosphate + D-Erythrose4-phosphate  (cytosol)

3. ATP:D-ribulose-5-phosphate 1-phosphotransferase (rxn01111), EC 2.7.1.19
   ATP + D-Ribulose5-phosphate => ADP + D-Ribulose 1,5-bisphosphate  (cytosol)